Type IVB secretion/DNA transfer system in Catenovulum sediminis WS1-A

Genome GCF_007289895.1 (Gammaproteobacteria); 1 of 7 orthologous groups present.

- DotG, Type IVB secretion/DNA transfer system protein DotG/IcmE, contains pentapeptide repeats (COG1357): FNT16_RS11410 (WP_143871700.1, 329 aa)
Not found in this genome: DotC (COG6034), DotD (COG6035), DotE (COG6036), DotF (COG6037), DotH (COG6038), DotN (COG6039)
